Phenylalanine metabolism - Idiomarina piscisalsi
KEGG pathway ipi00360
Organism: Idiomarina piscisalsi (Prokaryotes > Bacteria > other Gammaproteobacteria > Idiomarina)
Projected from a reference pathway through KEGG orthologs, so not all of it need apply to this organism.
Class: Metabolism > Amino acid metabolism

Reactions:
* Phenylpyruvate <=> L-Phenylalanine. L-Phenylalanine + 2-Oxoglutarate <=> Phenylpyruvate + L-Glutamate (R00694, EC 2.6.1.1, 2.6.1.9). Catalysed by aspartate aminotransferase: CEW91_04095; histidinol-phosphate aminotransferase: CEW91_03930, CEW91_05930.
* Phenylpyruvate => 2-Hydroxyphenylacetate. Phenylpyruvate + Oxygen <=> 2-Hydroxyphenylacetate + CO2 (R01372, EC 1.13.11.27). Catalysed by 4-hydroxyphenylpyruvate dioxygenase: hppD (CEW91_07070).
* L-Phenylalanine => 2-Phenylacetamide. L-Phenylalanine + Oxygen <=> 2-Phenylacetamide + CO2 (R00698, EC 1.11.1.21). Catalysed by catalase-peroxidase: katG (CEW91_05675), katG (CEW91_11850).
* L-Phenylalanine => L-Tyrosine. Tetrahydrobiopterin + L-Phenylalanine + Oxygen <=> Dihydrobiopterin + L-Tyrosine + H2O (R01795, EC 1.14.16.1). Catalysed by phenylalanine-4-hydroxylase: CEW91_07085.
